# Ethylbenzene degradation (SMP0515275)

Organism: Burkholderia cepacia GG4
Category: Metabolite Pathway / Metabolic
Propagated by homology from SMP0246345

## Description
Ethylbenzene degradation involves a sequence of enzymatic activities that allow bacteria to use ethylbenzene as both a carbon and energy source. Due to its hydrophobic nature, ethylbenzene can enter bacterial cells via passive diffusion across the cell membrane. Once inside, the enzyme ethylbenzene dehydrogenase activates ethylbenzene, converting it to (S)-1-phenylethanol, which is then transformed to acetophenone by (S)-1-phenylethanol dehydrogenase. Acetophenone is further converted to Benzoylacetyl-CoA, which enters the benzoate degradation route, where energy is generated and different compounds, including folate, are synthesised.

## Proteins
Mannose-1-phosphate guanylyltransferase; Sorbitol dehydrogenase; Acetyl-CoA acetyltransferase

## Genes in the diagram
GEM_4413, GEM_0835, GEM_3541, GEM_2137, GEM_1636

## Compounds and other labels in the diagram
Acetophenone; Acetyl-CoA; Adenosine diphosphate; Adenosine triphosphate; Benzoyl-CoA; Benzoyl acetyl-CoA; Coenzyme A; Diphosphoric acid; Ethylbenzene; Hydrogen carbonate; Hydrogen Ion; NAD; NADH; Phosphate; Water